# DNA damage response > mismatch repair (MMR) > MLH1-PMS1 heterodimer > component MLH1

Organism: Avicennia marina
Source: MapMan bin assignment (PLAZA 5.0)

Genes assigned to this bin (1):
- MSTRG.25478

Identifier: 14.7.2.1
Parent bin: DNA damage response > mismatch repair (MMR) > MLH1-PMS1 heterodimer
